Carbohydrate-active enzymes of one genome, by CAZy family (locus or protein name [GenBank protein]).
Glycoside Hydrolases (GH) in 100 proteins; GlycosylTransferases (GT) in 51 proteins; Polysaccharide Lyases (PL) in 4 proteins; Carbohydrate Esterases (CE) in 9 proteins; Carbohydrate-Binding Modules (CBM) in 14 proteins

GH1 (1): JH304_19465 [WDJ30122.1]
GH2 (4): JH304_04910 [WDJ31466.1]; JH304_15185 [WDJ29381.1]; JH304_06080 [WDJ31672.1]; JH304_21705 [WDJ32826.1]
GH3 (8): JH304_15215 (fragment) [WDJ29386.1]; JH304_12285 [WDJ28868.1]; JH304_15050 (NagZ) [WDJ29357.1]; JH304_14415 [WDJ32716.1]; JH304_06075 [WDJ31671.1]; JH304_21645 [WDJ32825.1]; JH304_16225 [WDJ29560.1]; JH304_20070 [WDJ30228.1]
GH5 (4): JH304_00135 [WDJ32494.1]; JH304_00145 [WDJ30649.1]; JH304_00140 [WDJ30648.1]; JH304_12270 [WDJ28865.1]
GH5+CBM2 (1): JH304_03255 [WDJ31173.1]
GH5+CBM63 (1): JH304_03175 [WDJ31163.1]
GH6 (2): JH304_03180 [WDJ32543.1]; JH304_04920 [WDJ31468.1]
GH9 (1): JH304_08745 [WDJ32123.1]
GH10 (2): JH304_21715 [WDJ30512.1]; JH304_21700 [WDJ30510.1]
GH12 (2): JH304_03955 [WDJ31292.1]; JH304_03950 [WDJ31291.1]
GH13 (7): JH304_00685 [WDJ30739.1]; JH304_04050 [WDJ32558.1]; JH304_08270 [WDJ32046.1]; JH304_02110 (TreY) [WDJ30987.1]; JH304_08300 [WDJ32051.1]; JH304_18040 [WDJ32766.1]; JH304_00690 (TreS) [WDJ30740.1]
GH15 (3): JH304_21015 [WDJ30395.1]; JH304_05355 [WDJ31547.1]; JH304_16285 [WDJ29572.1]
GH16 (1): JH304_15690 [WDJ29467.1]
GH18 (1): JH304_06090 [WDJ31674.1]
GH19 (1): JH304_08260 [WDJ32045.1]
GH20 (1): JH304_06085 [WDJ31673.1]
GH23 (4): JH304_16820 [WDJ29662.1]; JH304_03815 [WDJ31268.1]; JH304_07775 [WDJ31968.1]; JH304_09060 [WDJ32181.1]
GH28 (2): JH304_03555 [WDJ31223.1]; JH304_09385 [WDJ32240.1]
GH29 (2): JH304_15210 [WDJ29385.1]; JH304_06095 [WDJ31675.1]
GH30 (2): JH304_17460 [WDJ29772.1]; JH304_16290 [WDJ29573.1]
GH31 (1): JH304_12380 [WDJ28885.1]
GH33 (1): JH304_05995 [WDJ31660.1]
GH35 (3): JH304_06060 [WDJ31669.1]; JH304_12390 [WDJ28886.1]; JH304_08615 [WDJ32100.1]
GH37 (1): JH304_03210 (TreA) [WDJ31166.1]
GH39 (1): JH304_20915 [WDJ30375.1]
GH43 (2): JH304_21735 [WDJ30515.1]; JH304_08650 [WDJ32635.1]
GH43+CBM91 (4): JH304_21430 [WDJ30464.1]; JH304_00765 [WDJ30752.1]; JH304_15745 [WDJ32738.1]; JH304_21640 [WDJ32824.1]
GH51 (1): JH304_15675 [WDJ29464.1]
GH53 (2): JH304_02955 [WDJ31124.1]; JH304_15180 [WDJ29380.1]
GH67 (1): JH304_21625 [WDJ32823.1]
GH73 (1): JH304_11420 (FlgJ) [WDJ28718.1]
GH74 (1): JH304_12400 [WDJ28888.1]
GH77 (1): JH304_02105 [WDJ30986.1]
GH84 (1): JH304_10995 [WDJ28646.1]
GH92 (4): JH304_22280 [WDJ30601.1]; JH304_16270 [WDJ29569.1]; JH304_04130 [WDJ31324.1]; JH304_06065 [WDJ31670.1]
GH94 (1): JH304_21495 [WDJ32821.1]
GH95 (1): JH304_12375 [WDJ28884.1]
GH97 (2): JH304_08285 [WDJ32048.1]; JH304_04905 [WDJ31465.1]
GH103 (3): JH304_21935 [WDJ30543.1]; JH304_03560 (MltB) [WDJ31224.1]; JH304_10500 [WDJ32428.1]
GH113 (1): JH304_18385 [WDJ29931.1]
GH121 (1): JH304_08645 [WDJ32106.1]
GH125 (1): JH304_06070 [WDJ32588.1]
GH144 (1): JH304_09700 [WDJ32295.1]
GH146 (1): JH304_08670 [WDJ32110.1]
GH158 (1): JH304_18090 [WDJ29880.1]
GH186 (1): JH304_21865 [WDJ30537.1]
GHnc (6): JH304_18910 [WDJ30023.1]; JH304_15260 [WDJ32730.1]; JH304_08190 [WDJ32622.1]; JH304_10410 [WDJ32413.1]; JH304_16625 (MltG) [WDJ29628.1]; JH304_03565 [WDJ31225.1]
GT1 (2): JH304_08450 [WDJ32076.1]; JH304_20345 [WDJ30275.1]
GT2 (12): JH304_08440 [WDJ32074.1]; JH304_06230 [WDJ31701.1]; JH304_03285 (MdoH) [WDJ31179.1]; JH304_12795 [WDJ28962.1]; JH304_20280 [WDJ30264.1]; JH304_18720 [WDJ29991.1]; JH304_18405 [WDJ29934.1]; JH304_18395 [WDJ29932.1]; JH304_19700 [WDJ30160.1]; JH304_19315 [WDJ30093.1]; JH304_21045 [WDJ30401.1]; JH304_16685 [WDJ29638.1]
GT2+GT2 (1): JH304_11500 [WDJ28732.1]
GT2+GTnc (1): JH304_05865 [WDJ31638.1]
GT4 (8): JH304_18760 [WDJ29997.1]; JH304_08385 [WDJ32065.1]; JH304_12765 [WDJ28956.1]; JH304_04140 [WDJ31326.1]; JH304_19455 [WDJ30120.1]; JH304_12760 [WDJ28955.1]; JH304_18780 [WDJ29999.1]; JH304_16940 [WDJ29676.1]
GT5 (1): JH304_02090 (GlgA) [WDJ30983.1]
GT9 (1): JH304_16780 [WDJ29655.1]
GT19 (1): JH304_14630 (LpxB) [WDJ29282.1]
GT20 (2): JH304_05600 (GgpS) [WDJ31593.1]; JH304_05350 (OtsA) [WDJ31546.1]
GT25 (1): JH304_01025 [WDJ30802.1]
GT26 (1): JH304_08410 [WDJ32069.1]
GT28 (1): JH304_18165 (MurG) [WDJ29893.1]
GT30 (1): JH304_04155 (WaaA) [WDJ31329.1]
GT32 (1): JH304_08770 [WDJ32128.1]
GT41 (1): JH304_17415 [WDJ29763.1]
GT51 (4): JH304_06225 (MtgA) [WDJ31700.1]; JH304_05870 (MrcB) [WDJ31639.1]; JH304_16450 (PbpC) [WDJ32750.1]; JH304_04600 [WDJ31409.1]
GT70 (1): JH304_08400 [WDJ32067.1]
GT94 (1): JH304_08390 [WDJ32066.1]
GT119 (2): JH304_03515 (RodA) [WDJ31220.1]; JH304_18170 (FtsW) [WDJ29894.1]
GT121 (2): JH304_19705 [WDJ30161.1]; JH304_04145 [WDJ31327.1]
GT138 (1): JH304_10210 [WDJ32657.1]
GTnc (4): JH304_03880 [WDJ31279.1]; JH304_12950 [WDJ28992.1]; JH304_03090 [WDJ31147.1]; JH304_18430 [WDJ29939.1]
PL1 (3): JH304_06490 [WDJ31744.1]; JH304_18575 [WDJ29963.1]; JH304_18580 [WDJ29964.1]
PL3 (1): JH304_15370 [WDJ29410.1]
CE4 (1): JH304_01465 (PuuE) [WDJ30877.1]
CE8 (2): JH304_09390 [WDJ32241.1]; JH304_00615 [WDJ30728.1]
CE9 (1): JH304_03795 (NagA) [WDJ31266.1]
CE11 (1): JH304_18135 [WDJ29887.1]
CE12 (2): JH304_00730 [WDJ32506.1]; JH304_00790 [WDJ30757.1]
CE20 (2): JH304_12395 [WDJ28887.1]; JH304_21630 [WDJ30499.1]
CBM48+GH13 (5): JH304_02095 [WDJ30984.1]; JH304_00695 (GlgB) [WDJ30741.1]; JH304_02100 (TreZ) [WDJ30985.1]; JH304_05195 (GlgX) [WDJ31518.1]; JH304_02120 (GlgX) [WDJ30989.1]
CBM50 (3): JH304_19910 [WDJ30200.1]; JH304_19730 [WDJ30166.1]; JH304_12610 [WDJ28926.1]

Name of this entry: Xanthomonas campestris pv. campestris 10108.